Organism: Moraxella cuniculi DSM 21768. Proteins placed by automatic annotation (unreviewed entries).

Sub-pathway: menaquinol from 1,4-dihydroxy-2-naphthoate
Step 2 of 2: demethylmenaquinone methyltransferase (EC 2.1.1.163); 2-methoxy-6-polyprenyl-1,4-benzoquinol methylase (EC 2.1.1.201). Genes: ubiE (SAMN02745664_10967, A0A1N7F3G6)
  a 2-demethylmenaquinol + S-adenosyl-L-methionine = a menaquinol + S-adenosyl-L-homocysteine + H(+) [RHEA:42640]
  a 2-methoxy-6-(all-trans-polyprenyl)benzene-1,4-diol + S-adenosyl-L-methionine = a 5-methoxy-2-methyl-3-(all-trans-polyprenyl)benzene-1,4-diol + S-adenosyl-L-homocysteine + H(+) [RHEA:28286]

Pathway: menaquinone biosynthesis (quinol/quinone metabolism) in Moraxella cuniculi DSM 21768.
